Organism: Phyllobacterium sophorae. Proteins placed by automatic annotation (unreviewed entries).

Member: ribonucleoside-diphosphate reductase (EC 1.17.4.1). Genes: CU103_18100 (A0A2P7B8M5), CU103_18095 (A0A2P7B8M7)
  a 2'-deoxyribonucleoside 5'-diphosphate + [thioredoxin]-disulfide + H2O = a ribonucleoside 5'-diphosphate + [thioredoxin]-dithiol [RHEA:23252]

Pathway: DNA replication (genetic information processing) in Phyllobacterium sophorae.
